S-adenosylmethioninamine biosynthesis in Leptospira interrogans serovar Lai str. 56601

Class: Amine and polyamine biosynthesis. Proteins placed by automatic annotation (unreviewed entries).

Sub-pathway: S-adenosylmethioninamine from S-adenosyl-L-methionine
Step 1 of 1: adenosylmethionine decarboxylase (EC 4.1.1.50). Genes: speD (LB_312a, D4YW51)
  S-adenosyl-L-methionine + H(+) = S-adenosyl 3-(methylsulfanyl)propylamine + CO2 [RHEA:15981]
